EMBL GEMs Kyrpidia tusciae DSM 2912: Membrane bioenergetics
Organism: Kyrpidia tusciae DSM 2912
4 reactions and 7 genes.
The model file names no subsystems; reactions are grouped by the subsystem or pathway that their identifiers have in BiGG, VMH, KEGG or MetaCyc, so a group may be only a fragment of its pathway.

- FMN + H+ + NADPH → NADP+ + Flavin mononucleotide reduced in the cytosol. FMN reductase  NADPH dependent, encoded by WP_013076687.1.
- 2 H+ [cytosol] + 0.5 O2 [cytosol] + Menaquinol 7 [cytosol] → H2O [cytosol] + 2 H+ [extracellular space] + Menaquinone 7 [cytosol]. Menaquinol oxidase  71 protons, encoded by WP_013076191.1 and WP_013076192.1.
- H+ + NADH + Menaquinone 7 → NAD+ + Menaquinol 7 in the cytosol. NADH dehydrogenase  Menaquinone 7  no proton, encoded by WP_041305049.1.
- 2 H+ [cytosol] + Nitrate [cytosol] + Menaquinol 7 [cytosol] → H2O [cytosol] + Nitrite [cytosol] + 2 H+ [extracellular space] + Menaquinone 7 [cytosol]. Nitrate reductase, encoded by WP_013075647.1 and WP_013075648.1 and WP_013075649.1.